Carbohydrate-active enzymes of one genome, by CAZy family (locus or protein name [GenBank protein]).
Glycoside Hydrolases (GH) in 21 proteins; GlycosylTransferases (GT) in 22 proteins; Polysaccharide Lyases (PL) in 1 proteins; Carbohydrate Esterases (CE) in 3 proteins; Carbohydrate-Binding Modules (CBM) in 7 proteins

GH1 (5): ACMGE8_05610 [XNZ59503.1]; ACMGE8_05605 [XNZ59502.1]; ACMGE8_05625 [XNZ59506.1]; ACMGE8_05970 [XNZ59573.1]; ACMGE8_05815 (AscB) [XNZ59543.1]
GH3 (1): ACMGE8_13075 [XNZ58376.1]
GH13 (4): ACMGE8_03990 [XNZ59191.1]; ACMGE8_08840 (TreC) [XNZ57624.1]; ACMGE8_07415 [XNZ59738.1]; ACMGE8_06255 [XNZ59621.1]
GH32 (1): ACMGE8_10320 [XNZ59768.1]
GH73 (3): ACMGE8_12035 [XNZ58177.1]; ACMGE8_03715 [XNZ59138.1]; ACMGE8_05340 [XNZ59451.1]
GH170 (1): ACMGE8_05880 [XNZ59555.1]
GHnc (2): ACMGE8_02755 [XNZ58954.1]; ACMGE8_10725 [XNZ57960.1]
GT2 (5): ACMGE8_03625 [XNZ59121.1]; ACMGE8_02515 [XNZ58907.1]; ACMGE8_03670 [XNZ59129.1]; ACMGE8_13425 (PgaC) [XNZ59828.1]; ACMGE8_04145 (PgaC) [XNZ59220.1]
GT4 (6): ACMGE8_03680 [XNZ59131.1]; ACMGE8_03685 [XNZ59132.1]; ACMGE8_09755 (GtfA) [XNZ57782.1]; ACMGE8_09705 [XNZ57772.1]; ACMGE8_09695 [XNZ57770.1]; ACMGE8_00995 (BshA) [XNZ58616.1]
GT5 (1): ACMGE8_03020 [XNZ59006.1]
GT8 (1): ACMGE8_09760 (GtfB) [XNZ57783.1]
GT28 (2): ACMGE8_01215 [XNZ58658.1]; ACMGE8_03805 [XNZ59156.1]
GT35 (1): ACMGE8_03015 [XNZ59005.1]
GT51 (3): ACMGE8_01040 [XNZ58625.1]; ACMGE8_12315 [XNZ58230.1]; ACMGE8_11085 [XNZ58030.1]
GT119 (2): ACMGE8_03310 [XNZ59061.1]; ACMGE8_10155 [XNZ57858.1]
GT130 (1): ACMGE8_03620 [XNZ59120.1]
PLnc (1): ACMGE8_03660 (fragment) [XNZ59127.1]
CE4 (2): ACMGE8_04135 (IcaB) [XNZ59218.1]; ACMGE8_13435 (IcaB) [XNZ59795.1]
CE9 (1): ACMGE8_11400 (NagA) [XNZ58064.1]
CBM48+GH13 (2): ACMGE8_03035 (GlgB) [XNZ59009.1]; ACMGE8_03040 (PulA) [XNZ59010.1]
CBM50 (1): ACMGE8_00850 [XNZ58588.1]
CBM50+CBM50 (1): ACMGE8_04845 [XNZ59357.1]
CBM50+CBM50+CBM50 (1): ACMGE8_09670 [XNZ57765.1]
CBM50+CBM50+GH23 (1): ACMGE8_10105 [XNZ57849.1]
CBM50+GHnc (1): ACMGE8_10110 [XNZ57850.1]

Name of this entry: Macrococcus sp. 18KM676.